Coenzyme F420 biosynthesis in Saccharopolyspora dendranthemae

Class: Cofactor biosynthesis. Proteins placed by automatic annotation (unreviewed entries).

Member: phosphoenolpyruvate guanylyltransferase (EC 2.7.7.105). Genes: fbiD (FHU35_111643, A0A561VBM1)
  phosphoenolpyruvate + GTP + H(+) = enolpyruvoyl-2-diphospho-5'-guanosine + diphosphate [RHEA:30519]
